Pentose phosphate pathway - Cellulophaga lytica HI1
KEGG pathway clh00030
Organism: Cellulophaga lytica HI1 (Prokaryotes > Bacteria > Bacteroidota > Cellulophaga)
The steps and any description are KEGG's general ones. This genome's genes are matched to them by orthology.
Class: Metabolism > Carbohydrate metabolism

The pentose phosphate pathway is a process of glucose turnover that produces NADPH as reducing equivalents and pentoses as essential parts of nucleotides. There are two different phases in the pathway. One is irreversible oxidative phase in which glucose-6P is converted to ribulose-5P by oxidative decarboxylation, and NADPH is generated. The other is reversible non-oxidative phase in which phosphorylated sugars are interconverted to generate xylulose-5P, ribulose-5P, and ribose-5P. Phosphoribosyl pyrophosphate (PRPP) formed from ribose-5P is an activated compound used in the biosynthesis of histidine and purine/pyrimidine nucleotides. This pathway map also shows the Entner-Doudoroff pathway where 6-P-gluconate is dehydrated and then cleaved into pyruvate and glyceraldehyde-3P.

Pentose phosphate pathway, non-oxidative phase, fructose-6P => ribose-5P (module M00007, complete in this genome):
Step 1: D-Fructose 6-phosphate + D-Glyceraldehyde 3-phosphate <=> D-Erythrose 4-phosphate + D-Xylulose 5-phosphate (R01067, EC 2.2.1.1). Catalysed by transketolase: IX49_01680, IX49_01685.
Step 2: D-Erythrose 4-phosphate + D-Fructose 6-phosphate <=> Sedoheptulose 7-phosphate + D-Glyceraldehyde 3-phosphate. Sedoheptulose 7-phosphate + D-Glyceraldehyde 3-phosphate <=> D-Erythrose 4-phosphate + D-Fructose 6-phosphate (R08575, EC 2.2.1.2). Catalysed by transaldolase: IX49_13425.
Step 3: Sedoheptulose 7-phosphate + D-Glyceraldehyde 3-phosphate <=> D-Ribose 5-phosphate + D-Xylulose 5-phosphate (R01641, EC 2.2.1.1). Catalysed by transketolase: IX49_01680, IX49_01685.
Step 4: D-Xylulose 5-phosphate <=> D-Ribulose 5-phosphate. D-Ribulose 5-phosphate <=> D-Xylulose 5-phosphate (R01529, EC 5.1.3.1). Catalysed by ribulose-phosphate 3-epimerase: IX49_10085.
Step 5: D-Ribulose 5-phosphate <=> D-Ribose 5-phosphate. D-Ribose 5-phosphate <=> D-Ribulose 5-phosphate (R01056, EC 5.3.1.6). Catalysed by ribose 5-phosphate isomerase B: IX49_06445.

Pentose phosphate pathway (Pentose phosphate cycle) (module M00004, partly present):
Step 1: beta-D-Glucose 6-phosphate => D-Glucono-1,5-lactone 6-phosphate. Reaction R02736 or R10907. No gene is listed for this step.
Step 2: D-Glucono-1,5-lactone 6-phosphate => 6-Phospho-D-gluconate. D-Glucono-1,5-lactone 6-phosphate + H2O <=> 6-Phospho-D-gluconate (R02035, EC 3.1.1.31). Catalysed by 6-phosphogluconolactonase: IX49_10985.
Step 3: 6-Phospho-D-gluconate => D-Ribulose 5-phosphate. 6-Phospho-D-gluconate + NADP+ <=> D-Ribulose 5-phosphate + CO2 + NADPH + H+ (R01528, EC 1.1.1.44). Catalysed by 6-phosphogluconate dehydrogenase: IX49_04580. Alternatively: 6-Phospho-D-gluconate + NAD+ <=> D-Ribulose 5-phosphate + CO2 + NADH + H+ (R10221, EC 1.1.1.343). Catalysed by 6-phosphogluconate dehydrogenase: IX49_04580.
Step 4: D-Ribulose 5-phosphate <=> D-Xylulose 5-phosphate. Reaction R01529 (IX49_10085), as in step 4 of module M00007.
Step 5: From the product of step 3: D-Ribulose 5-phosphate <=> D-Ribose 5-phosphate. Reaction R01056 (IX49_06445), as in step 5 of module M00007.
Step 6: D-Ribose 5-phosphate + D-Xylulose 5-phosphate <=> Sedoheptulose 7-phosphate + D-Glyceraldehyde 3-phosphate. Reaction R01641 (IX49_01680, IX49_01685), as in step 3 of module M00007.
Step 7: Sedoheptulose 7-phosphate + D-Glyceraldehyde 3-phosphate <=> D-Erythrose 4-phosphate + D-Fructose 6-phosphate. Reaction R08575 (IX49_13425), as in step 2 of module M00007.
Step 8: D-Erythrose 4-phosphate + D-Xylulose 5-phosphate <=> D-Fructose 6-phosphate + D-Glyceraldehyde 3-phosphate. Reaction R01067 (IX49_01680, IX49_01685), as in step 1 of module M00007.
Step 9: D-Fructose 6-phosphate <=> alpha-D-Glucose 6-phosphate. alpha-D-Glucose 6-phosphate <=> D-Fructose 6-phosphate (R13199, EC 5.3.1.9). Catalysed by glucose-6-phosphate isomerase: pgi (IX49_05270).
Step 10: alpha-D-Glucose 6-phosphate <=> beta-D-Glucose 6-phosphate (R02739, EC 5.3.1.9). Catalysed by glucose-6-phosphate isomerase: pgi.

Formaldehyde assimilation, ribulose monophosphate pathway (module M00345, partly present):
Step 1: D-Ribulose 5-phosphate + Formaldehyde <=> D-arabino-Hex-3-ulose 6-phosphate. Reaction R05338. No gene is listed for this step.
Step 2: D-arabino-Hex-3-ulose 6-phosphate <=> D-Fructose 6-phosphate. Reaction R05339. No gene is listed for this step.
Step 3: D-Fructose 6-phosphate => D-Fructose 1,6-bisphosphate. ATP + D-Fructose 6-phosphate <=> ADP + D-Fructose 1,6-bisphosphate (R00756, EC 2.7.1.11). Catalysed by 6-phosphofructokinase 1: IX49_13055.
Step 4: D-Fructose 1,6-bisphosphate <=> D-Glyceraldehyde 3-phosphate. D-Fructose 1,6-bisphosphate <=> Glycerone phosphate + D-Glyceraldehyde 3-phosphate (R01068, EC 4.1.2.13). Catalysed by fructose-bisphosphate aldolase, class II: IX49_02995.

Further reactions:
  2-Dehydro-3-deoxy-6-phospho-D-gluconate <=> D-Glyceraldehyde 3-phosphate + Pyruvate (R05605, EC 4.1.2.14). Catalysed by 2-dehydro-3-deoxyphosphogluconate aldolase / (4S)-4-hydroxy-2-oxoglutarate aldolase: IX49_08905, IX49_11810.
  D-Ribose 5-phosphate <=> 5-Phospho-alpha-D-ribose 1-diphosphate. ATP + D-Ribose 5-phosphate <=> AMP + 5-Phospho-alpha-D-ribose 1-diphosphate (R01049, EC 2.7.6.1). Catalysed by ribose-phosphate pyrophosphokinase: IX49_08735, IX49_08325.
  2-Dehydro-3-deoxy-D-gluconate => 2-Dehydro-3-deoxy-6-phospho-D-gluconate. ATP + 2-Dehydro-3-deoxy-D-gluconate <=> ADP + 2-Dehydro-3-deoxy-6-phospho-D-gluconate (R01541, EC 2.7.1.45). Catalysed by 2-dehydro-3-deoxygluconokinase: IX49_11805.
  D-Glyceraldehyde 3-phosphate => 3-Phospho-D-glycerate. D-Glyceraldehyde 3-phosphate + NADP+ + H2O <=> 3-Phospho-D-glycerate + NADPH + H+ (R01058, EC 1.2.1.9). Catalysed by glyceraldehyde-3-phosphate dehydrogenase (NADP+): IX49_13850.
  D-Fructose 1,6-bisphosphate => D-Fructose 6-phosphate. D-Fructose 1,6-bisphosphate + H2O <=> D-Fructose 6-phosphate + Orthophosphate (R00762, EC 3.1.3.11). Catalysed by fructose-1,6-bisphosphatase I: IX49_08610.
  alpha-D-Glucose 6-phosphate <=> beta-D-Fructose 6-phosphate (R02740, EC 5.3.1.9). Catalysed by glucose-6-phosphate isomerase: pgi.
  alpha-D-Ribose 1-phosphate <=> D-Ribose 5-phosphate (R01057, EC 5.4.2.2). Catalysed by phosphoglucomutase: IX49_12865.

Modules complete in this genome:
  PRPP biosynthesis, ribose-5P => PRPP (M00005)
  Pentose phosphate pathway, non-oxidative phase, fructose-6P => ribose-5P (M00007)
